Pyridoxine 5'-phosphate biosynthesis in Bacteroides ovatus

Class: Cofactor biosynthesis. Proteins placed by automatic annotation (unreviewed entries).

Sub-pathway: pyridoxine 5'-phosphate from D-erythrose 4-phosphate
Step 2 of 5: 4-phosphoerythronate dehydrogenase (EC 1.1.1.290). Genes: pdxB (F3D66_13645, A0A5M5D7U5)
  4-phospho-D-erythronate + NAD(+) = (R)-3-hydroxy-2-oxo-4-phosphooxybutanoate + NADH + H(+) [RHEA:18829]
Step 3 of 5: phosphoserine transaminase (EC 2.6.1.52). Genes: serC (DWV35_08530, A0A139KXA3)
  4-(phosphooxy)-L-threonine + 2-oxoglutarate = (R)-3-hydroxy-2-oxo-4-phosphooxybutanoate + L-glutamate [RHEA:16573]
  O-phospho-L-serine + 2-oxoglutarate = 3-phosphooxypyruvate + L-glutamate [RHEA:14329]
Step 5 of 5: pyridoxine 5'-phosphate synthase (EC 2.6.99.2). Genes: pdxJ (F3D66_11545, A0A5M5EE78)
  3-amino-2-oxopropyl phosphate + 1-deoxy-D-xylulose 5-phosphate = pyridoxine 5'-phosphate + phosphate + 2 H2O + H(+) [RHEA:15265]
